Peptidoglycan biosynthesis in Litoreibacter roseus

Class: Cell wall biogenesis. Proteins placed by automatic annotation (unreviewed entries).

Member: D-alanine--D-alanine ligase (EC 6.3.2.4). Genes: ddl_2 (KIN_06340, A0A6N6JCJ8)
  2 D-alanine + ATP = D-alanyl-D-alanine + ADP + phosphate + H(+) [RHEA:11224]
Member: UDP-N-acetylmuramate dehydrogenase (EC 1.3.1.98). Genes: murB (KIN_06330, A0A6N6JDU6)
  UDP-N-acetyl-alpha-D-muramate + NADP(+) = UDP-N-acetyl-3-O-(1-carboxyvinyl)-alpha-D-glucosamine + NADPH + H(+) [RHEA:12248]
Member: glutamate racemase (EC 5.1.1.3). Genes: murI (KIN_39170, A0A6N6JKJ6)
  L-glutamate = D-glutamate [RHEA:12813]
Member: UDP-N-acetylmuramoyl-L-alanine--D-glutamate ligase (EC 6.3.2.9). Genes: murD (KIN_06240, A0A6N6JCI6)
  UDP-N-acetyl-alpha-D-muramoyl-L-alanine + D-glutamate + ATP = UDP-N-acetyl-alpha-D-muramoyl-L-alanyl-D-glutamate + ADP + phosphate + H(+) [RHEA:16429]
Member: UDP-N-acetylglucosamine 1-carboxyvinyltransferase (EC 2.5.1.7). Genes: murA (KIN_26110, A0A6N6JHX6)
  phosphoenolpyruvate + UDP-N-acetyl-alpha-D-glucosamine = UDP-N-acetyl-3-O-(1-carboxyvinyl)-alpha-D-glucosamine + phosphate [RHEA:18681]
Member: UDP-N-acetylmuramate--L-alanine ligase (EC 6.3.2.8). Genes: murC (KIN_06290, A0A6N6JBK1)
  UDP-N-acetyl-alpha-D-muramate + L-alanine + ATP = UDP-N-acetyl-alpha-D-muramoyl-L-alanine + ADP + phosphate + H(+) [RHEA:23372]
Member: UDP-N-acetylmuramoyl-L-alanyl-D-glutamate--2,6-diaminopimelate ligase (EC 6.3.2.13). Genes: murE (KIN_06210, A0A6N6JC15)
  UDP-N-acetyl-alpha-D-muramoyl-L-alanyl-D-glutamate + meso-2,6-diaminopimelate + ATP = UDP-N-acetyl-alpha-D-muramoyl-L-alanyl-gamma-D-glutamyl-meso-2,6-diaminopimelate + ADP + phosphate + H(+) [RHEA:23676]
Member: peptidoglycan glycosyltransferase (EC 2.4.99.28). Genes: MrcB (KIN_18410, A0A6N6JFM7), mrcA (KIN_12120, A0A6N6JFS8), mtgA (KIN_15460, A0A6N6JGY4), mreD (KIN_21420, A0A6N6JIG3)
  [GlcNAc-(1->4)-Mur2Ac(oyl-L-Ala-gamma-D-Glu-L-Lys-D-Ala-D-Ala)](n)-di-trans,octa-cis-undecaprenyl diphosphate + beta-D-GlcNAc-(1->4)-Mur2Ac(oyl-L-Ala-gamma-D-Glu-L-Lys-D-Ala-D-Ala)-di-trans,octa-cis-undecaprenyl diphosphate = [GlcNAc-(1->4)-Mur2Ac(oyl-L-Ala-gamma-D-Glu-L-Lys-D-Ala-D-Ala)](n+1)-di-trans,octa-cis-undecaprenyl diphosphate + di-trans,octa-cis-undecaprenyl diphosphate + H(+) [RHEA:23708]
Member: UDP-N-acetylmuramoyl-tripeptide--D-alanyl-D-alanine ligase (EC 6.3.2.10). Genes: murF (KIN_06220, A0A6N6JE39)
  D-alanyl-D-alanine + UDP-N-acetyl-alpha-D-muramoyl-L-alanyl-gamma-D-glutamyl-meso-2,6-diaminopimelate + ATP = UDP-N-acetyl-alpha-D-muramoyl-L-alanyl-gamma-D-glutamyl-meso-2,6-diaminopimeloyl-D-alanyl-D-alanine + ADP + phosphate + H(+) [RHEA:28374]
Member: phospho-N-acetylmuramoyl-pentapeptide-transferase (EC 2.7.8.13). Genes: mraY (KIN_06230, A0A6N6JDT9)
  UDP-N-acetyl-alpha-D-muramoyl-L-alanyl-gamma-D-glutamyl-meso-2,6-diaminopimeloyl-D-alanyl-D-alanine + di-trans,octa-cis-undecaprenyl phosphate = di-trans,octa-cis-undecaprenyl diphospho-N-acetyl-alpha-D-muramoyl-L-alanyl-D-glutamyl-meso-2,6-diaminopimeloyl-D-alanyl-D-alanine + UMP [RHEA:28386]
Member: undecaprenyldiphospho-muramoylpentapeptide beta-N-acetylglucosaminyltransferase (EC 2.4.1.227). Genes: murG (KIN_06280, A0A6N6JBV5)
  di-trans,octa-cis-undecaprenyl diphospho-N-acetyl-alpha-D-muramoyl-L-alanyl-D-glutamyl-meso-2,6-diaminopimeloyl-D-alanyl-D-alanine + UDP-N-acetyl-alpha-D-glucosamine = di-trans,octa-cis-undecaprenyl diphospho-[N-acetyl-alpha-D-glucosaminyl-(1->4)]-N-acetyl-alpha-D-muramoyl-L-alanyl-D-glutamyl-meso-2,6-diaminopimeloyl-D-alanyl-D-alanine + UDP + H(+) [RHEA:31227]
Other members. Genes: mviN (KIN_03860, A0A6N6JDP1), KIN_15400 (A0A6N6JE27), KIN_15420 (A0A6N6JGQ3), dacC (KIN_24220, A0A6N6JJ96), KIN_33380 (A0A6N6JJF2), KIN_42450 (A0A6N6JLI1), KIN_42500 (A0A6N6JLI9), KIN_42740 (A0A6N6JMQ5), KIN_38530 (A0A6N6JMT9)
